Organism: Erwinia mallotivora. Proteins placed by automatic annotation (unreviewed entries).

Member: glycerol-3-phosphate dehydrogenase [NAD(P)(+)] (EC 1.1.1.94); glycerol-3-phosphate dehydrogenase (NAD(+)) (EC 1.1.1.8). Genes: gpsA (BG55_05720, A0A014PZG9)
  sn-glycerol 3-phosphate + NAD(+) = dihydroxyacetone phosphate + NADH + H(+) [RHEA:11092]
  sn-glycerol 3-phosphate + NADP(+) = dihydroxyacetone phosphate + NADPH + H(+) [RHEA:11096]

Pathway: glycerophospholipid metabolism (membrane lipid metabolism) in Erwinia mallotivora.
